Organism: Wenzhouxiangella marina KCTC 42284, genome GCF_001187785.1 (Gammaproteobacteria); 5 of 11 orthologous groups of one pathway present.

- IlvA, Threonine deaminase (COG1171; EC 4.3.1.19): WM2015_RS12525 (WP_049726365.1, 317 aa)
- IlvB, Acetolactate synthase large subunit (COG0028; EC 2.2.1.6): WM2015_RS06785 (WP_049725338.1, 550 aa)
- LeuA, Isopropylmalate synthase (COG0119; EC 2.3.3.13): WM2015_RS08950 (WP_049725715.1, 539 aa), WM2015_RS11165 (WP_049726122.1, 297 aa)
- IlvE, Branched-chain amino acid aminotransferase (COG0115; EC 2.6.1.42): WM2015_RS00450 (WP_049726910.1, 296 aa), WM2015_RS07980 (WP_049725547.1, 277 aa)
- AspB, Alanine aminotransferase (COG0436; EC 2.6.1.2): WM2015_RS00510 (WP_245609786.1, 391 aa), WM2015_RS04830 (WP_049724984.1, 414 aa), WM2015_RS09955 (WP_049725902.1, 394 aa), WM2015_RS10955 (WP_049726084.1, 381 aa)
Not found in this genome: IlvH (COG0440), IlvC (COG0059), IlvD (COG0129), LeuC (COG0065), LeuD (COG0066), TyrB (COG1448)

Pathway or system: Isoleucine, leucine, valine biosynthesis.
